Isoprenoid biosynthesis in Hoylesella buccalis FDAARGOS 1588

Genome GCF_020735565.1 (Bacteroidota); 8 of 18 orthologous groups present.

- GpsA, Glycerol-3-phosphate dehydrogenase (COG0240; EC 1.1.1.94): LK429_RS01890 (WP_227205998.1, 332 aa)
- Dxr, 1-deoxy-D-xylulose 5-phosphate reductoisomerase (COG0743; EC 1.1.1.267): LK429_RS03260 (WP_227205247.1, 384 aa)
- IspA, Geranylgeranyl pyrophosphate synthase (COG0142; EC 2.5.1.10): LK429_RS04115 (WP_227206457.1, 325 aa), LK429_RS08435 (WP_227960436.1, 324 aa)
- IspD, 2-C-methyl-D-erythritol 4-phosphate cytidylyltransferase (COG1211; EC 2.7.7.60): LK429_RS03170 (WP_227205216.1, 253 aa)
- IspE, 4-diphosphocytidyl-2-C-methyl-D-erythritol 2-phosphate synthase (COG1947; EC 2.7.1.148): LK429_RS00460 (WP_227961307.1, 279 aa)
- IspF, 2-C-methyl-D-erythritol 2,4-cyclodiphosphate synthase (COG0245; EC 4.6.1.12): LK429_RS03070 (WP_227206971.1, 161 aa)
- IspG, 4-hydroxy-3-methylbut-2-enyl diphosphate synthase IspG/GcpE (COG0821; EC 1.17.7.1;EC 1.17.7.3): LK429_RS04170 (WP_227961976.1, 615 aa)
- IspH, 4-Hydroxy-3-methylbut-2-enyl diphosphate reductase IspH (COG0761; EC 1.17.7.4): LK429_RS12920 (WP_227205599.1, 287 aa)
Not found in this genome: GlpA (COG0578), DAK1 (COG2376), GldA (COG0371), PksG (COG3425), HMG1 (COG1257), ERG12 (COG1577), ERG8 (COG3890), MVD1 (COG3407), Idi (COG1443), LldD (COG1304)
